# Multi-process regulation > UPR (Unfolded Protein Response) signalling > S1P/S2P-bZIP17/28 pathway > transcription factor protease (S2P)

Organism: Daucus carota
Source: MapMan bin assignment (PLAZA 5.0)

Genes assigned to this bin (1):
- DCAR_004368

Identifier: 27.11.2.2
Parent bin: Multi-process regulation > UPR (Unfolded Protein Response) signalling > S1P/S2P-bZIP17/28 pathway
